# Mismatch repair - Caproiciproducens sp. NJN-50
KEGG pathway capr03430
Organism: Caproiciproducens sp. NJN-50 (Prokaryotes > Bacteria > Clostridia > Caproiciproducens)
Derived from the reference map by orthology, which does not show that the pathway is active here.
Only part of this genome's gene assignments is listed here.
Class: Genetic Information Processing > Replication and repair

[Genes]
ligA (EQM14_07665): NAD-dependent DNA ligase LigA [K01972; EC 6.5.1.2]
EQM14_05565: DNA polymerase III subunit alpha [K02337; EC 2.7.7.7]
dnaN (EQM14_00010): DNA polymerase III subunit beta [K02338; EC 2.7.7.7]
holA (EQM14_07195): DNA polymerase III subunit delta [K02340; EC 2.7.7.7]
dnaX (EQM14_05300): DNA polymerase III subunit gamma/tau [K02343; EC 2.7.7.7]
EQM14_15240: ATP-binding protein [K02343; EC 2.7.7.7]
mutS (EQM14_08685): DNA mismatch repair protein MutS [K03555]
mutL (EQM14_08675): DNA mismatch repair protein MutL [K03572]
xseA (EQM14_07725): exodeoxyribonuclease VII large subunit [K03601; EC 3.1.11.6]
xseB (EQM14_07730): exodeoxyribonuclease VII small subunit [K03602; EC 3.1.11.6]
EQM14_01895: helicase [K03657; EC 5.6.2.4]
EQM14_07115: ATP-dependent DNA helicase PcrA [K03657; EC 5.6.2.4]
EQM14_08135: PolC-type DNA polymerase III [K03763; EC 2.7.7.7]
EQM14_15135: DNA adenine methylase [K06223; EC 2.1.1.72]
recJ (EQM14_09590): single-stranded-DNA-specific exonuclease [K07462; EC 3.1.-.-]
